GMP biosynthesis in Saccharomonospora cyanea NA-134

Class: Purine metabolism. Proteins placed by automatic annotation (unreviewed entries).

Sub-pathway: GMP from XMP (L-Gln route)
Step 1 of 1: GMP synthase (glutamine-hydrolyzing) (EC 6.3.5.2). Genes: guaA (SaccyDRAFT_0572, H5XH29)
  XMP + L-glutamine + ATP + H2O = GMP + L-glutamate + AMP + diphosphate + 2 H(+) [RHEA:11680]
